A KEGG organism pathway
Organism: Candidatus Parvibacillus calidus (Prokaryotes > Bacteria > Bacteroidota > Parvibacillus)
Derived from the reference map by orthology, which does not show that the pathway is active here.
Only part of this genome's gene assignments is listed here.

Reactions
L-Aspartate => 4-Phospho-L-aspartate. ATP + L-Aspartate <=> ADP + 4-Phospho-L-aspartate (R00480, EC 2.7.2.4). Catalysed by aspartate kinase: HWD63_07220; bifunctional aspartokinase / homoserine dehydrogenase 1: thrA (HWD63_15515).
(2S,4S)-4-Hydroxy-2,3,4,5-tetrahydrodipicolinate => 2,3,4,5-Tetrahydrodipicolinate. 2,3,4,5-Tetrahydrodipicolinate + NAD+ + H2O <=> (2S,4S)-4-Hydroxy-2,3,4,5-tetrahydrodipicolinate + NADH + H+ (R04198, EC 1.17.1.8). Catalysed by 4-hydroxy-tetrahydrodipicolinate reductase: dapB (HWD63_03625).
(2S,4S)-4-Hydroxy-2,3,4,5-tetrahydrodipicolinate => 2,3,4,5-Tetrahydrodipicolinate. 2,3,4,5-Tetrahydrodipicolinate + NADP+ + H2O <=> (2S,4S)-4-Hydroxy-2,3,4,5-tetrahydrodipicolinate + NADPH + H+ (R04199, EC 1.17.1.8). Catalysed by 4-hydroxy-tetrahydrodipicolinate reductase: dapB.

The pathway described above: Monobactam biosynthesis - Candidatus Parvibacillus calidus
KEGG pathway pcau00261
Class: Metabolism > Biosynthesis of other secondary metabolites
